Fatty acid beta-oxidation in Actinokineospora cianjurensis

Class: Lipid metabolism. Proteins placed by automatic annotation (unreviewed entries).

Member: 3-hydroxyacyl-CoA dehydrogenase (EC 1.1.1.35). Genes: CLV68_2170 (A0A421BBA3), CLV68_2241 (A0A421BBI4)
  a (3S)-3-hydroxyacyl-CoA + NAD(+) = a 3-oxoacyl-CoA + NADH + H(+) [RHEA:22432]
Other members. Genes: CLV68_3921 (A0A421B500)
